One subsystem of Gut microbiome atlas model msp_1328, a genome-scale metabolic model of unclassified RF39 Mollicutes (metagenomic species pangenome msp_1328): 15 reactions.
The model file names no subsystems; reactions are grouped by the subsystem or pathway that their identifiers have in BiGG, VMH, KEGG or MetaCyc, so a group may be only a fragment of its pathway.

1. 5-Aminolevulinate hydro-lyase(adding 5-aminolevulinate and, EC 4.2.1.24
   2 5-Aminolevulinate => 2 H2O + H+ + Porphobilinogen  (cytosol)

2. Porphobilinogen ammonia-lyase (polymerizing), EC 2.5.1.61, 4.3.1.8
   H2O + 4 Porphobilinogen => 4 NH3 + Hydroxymethylbilane  (cytosol)

3. Hydroxymethylbilane hydro-lyase(cyclizing), EC 4.2.1.75
   Hydroxymethylbilane <=> H2O + UroporphyrinogenIII  (cytosol)

4. S-Adenosyl-L-methionine:uroporphyrin-III C-methyltransferase, EC 2.1.1.107
   2 S-Adenosyl-L-methionine + UroporphyrinogenIII <=> 2 S-Adenosyl-homocysteine + 2 H+ + Precorrin 2  (cytosol)

5. S-adenosyl-L-methionine:precorrin-4 C11 methyltransferase, EC 2.1.1.133
   S-Adenosyl-L-methionine + Precorrin 4 <=> S-Adenosyl-homocysteine + H+ + Precorrin 5  (cytosol)

6. cobalt-precorrin-4 methyltransferase, EC 2.1.1.133
   S-Adenosyl-L-methionine + Cobalt-precorrin 4 <=> S-Adenosyl-homocysteine + Cobalt-precorrin 5  (cytosol)

7. Protoporphyrin ferro-lyase, EC 4.99.1.1
   Protoporphyrin + Fe2+ => Heme + 2 H+  (cytosol)

8. (S)-4-Amino-5-oxopentanoate 4,5-aminomutase, EC 5.4.3.8
   5-Aminolevulinate <=> L-Glutamate1-semialdehyde  (cytosol)

9. L-glutamate-semialdehyde: NADP+, EC 1.2.1.70
   NADPH + H+ + L-Glutamyl-tRNA-Glu <=> NADP + L-Glutamate1-semialdehyde + tRNA-Glu  (cytosol)

10. L-Glutamate:tRNA(Glu) ligase (AMP-forming), EC 6.1.1.17, 6.1.1.24
   ATP + L-Glutamate + H+ + tRNA-Glu => PPi + AMP + L-Glutamyl-tRNA-Glu  (cytosol)

11. Coproporphyrinogen:oxygen oxidoreductase(decarboxylating), EC 1.3.3.3
   O2 + 2 H+ + CoproporphyrinogenIII => 2 H2O + 2 CO2 + ProtoporphyrinogenIX  (cytosol)

12. coproporphyrinogen-III:S-adenosyl-L-methionine, EC 1.3.99.22
   2 S-Adenosyl-L-methionine + CoproporphyrinogenIII <=> 2 CO2 + 2 L-Methionine + ProtoporphyrinogenIX + 2 5'-Deoxyadenosine  (cytosol)

13. Adenosylcobalamin 5'-phosphate synthase, EC 2.7.8.26
   alpha-Ribazole + Adenosylcobinamide-GDP <=> GMP + Calomide  (cytosol)

14. adenosylcobyric acid synthase (glutamine-hydrolysing), EC 6.3.5.10
   4 H2O + 4 ATP + 4 L-Glutamine + Adenosyl cobyrinate diamide <=> 4 ADP + 4 Phosphate + 4 L-Glutamate + 4 H+ + Adenosylcobyric acid  (cytosol)

15. L-threonine-O-3-phosphate carboxy-lyase, EC 4.1.1.81
   H+ + L-Threonine phosphate => CO2 + (R)-1-Aminopropan-2-yl phosphate  (cytosol)

Subsystem: Porphyrin and chlorophyll metabolism